One subsystem of Gut microbiome atlas model msp_1617, a genome-scale metabolic model of unclassified Lachnospiraceae (metagenomic species pangenome msp_1617): 13 reactions.
The model file names no subsystems; reactions are grouped by the subsystem or pathway that their identifiers have in BiGG, VMH, KEGG or MetaCyc, so a group may be only a fragment of its pathway.

reaction | equation | compartment | EC | gene rule | PMID
ATP:D-ribose 5-phosphotransferase | ATP + D-Ribose → ADP + ribose-5-phosphate | cytosol | 2.7.1.15 | - | -
ATP:D-ribose-5-phosphate pyrophosphotransferase | ATP + ribose-5-phosphate → AMP + PRPP | cytosol | 2.7.6.1 | - | -
D-Ribose-5-phosphate ketol-isomerase | ribose-5-phosphate ⇌ D-Ribulose5-phosphate | cytosol | 5.3.1.6 | - | -
D-Ribulose-5-phosphate 3-epimerase | D-Ribulose5-phosphate ⇌ D-Xylulose5-phosphate | cytosol | 5.1.3.1 | - | -
D-Ribose 1,5-phosphomutase | Ribose 1-phosphate ⇌ ribose-5-phosphate | cytosol | 5.4.2.2, 5.4.2.7 | - | -
ATP:2-dehydro-3-deoxy-D-gluconate 6-phosphotransferase | ATP + 2-keto-3-deoxygluconate → ADP + 2-Keto-3-deoxy-6-phosphogluconate | cytosol | 2.7.1.45 | - | -
2-dehydro-3-deoxy-D-gluconate-6-phosphate | 2-Keto-3-deoxy-6-phosphogluconate ⇌ Pyruvate + Glyceraldehyde3-phosphate | cytosol | 4.1.2.14 | - | -
2-Deoxy-D-ribose-5-phosphate acetaldehyde-lyase | deoxyribose-5-phosphate ⇌ Acetaldehyde + Glyceraldehyde3-phosphate | cytosol | 4.1.2.4 | - | -
Sedoheptulose-7-phosphate:D-glyceraldehyde-3-phosphate | Glyceraldehyde3-phosphate + Sedoheptulose7-phosphate → ribose-5-phosphate + D-Xylulose5-phosphate | cytosol | 2.2.1.1 | - | -
Sedoheptulose-7-phosphate:D-glyceraldehyde-3-phosphate | Glyceraldehyde3-phosphate + Sedoheptulose7-phosphate ⇌ D-fructose-6-phosphate + D-Erythrose4-phosphate | cytosol | 2.2.1.2 | - | -
2-Deoxy-D-ribose 1-phosphate 1,5-phosphomutase | deoxyribose-1-phosphate ⇌ deoxyribose-5-phosphate | cytosol | 5.4.2.7 | - | -
Deoxyribokinase | ADP + deoxyribose-5-phosphate ⇌ ATP + Thyminose | cytosol | 2.7.1.15 | - | -
glycerate kinase | ATP + Glycerate → ADP + 2-Phospho-D-glycerate | cytosol | 2.7.1.31 | - | -

Subsystem: Pentose phosphate pathway